Degradation of CRY and PER proteins

Organism: Xenopus tropicalis
Source: Reactome R-XTR-9932298

Inferred computationally, by protein orthology, from the curated human pathway; names of forms and residue numbers follow that pathway's proteins.

Part of: Circadian clock

Evidence (PubMed): 23452856, 18782782, 15917222, 17463251, 23452855

Steps:

Step 1: Proteolysis of K48polyUb-K,p-S-PER1,2,3
Equation: K48polyUb-K,p-S-PER1,2,3 → 3 ubiquitin
Location: cytosol
Enzyme or catalyst: 26S proteasome, endopeptidase activity
Where:
  K48polyUb-K,p-S-PER1,2,3 = any of phospho-per2, phospho-per1, phospho-per3
  phospho-per2: with ubiquitinylated lysine, O-phospho-L-serine at 396, O-phospho-L-serine at 662, O-phospho-L-serine at 665, O-phospho-L-serine at 668, O-phospho-L-serine at 671, O-phospho-L-serine at 674, O-phospho-L-serine at 479
  phospho-per1: with O-phospho-L-serine, ubiquitinylated lysine
  phospho-per3: with O-phospho-L-serine, ubiquitinylated lysine
  ubiquitin = any of rps27a(1-76), ubc, uba52
  26S proteasome = complex of 20S core particle, 19S regulatory particle
  20S core particle = complex of 2 20S CP inner ring, 2 20S CP outer ring
  20S CP inner ring = complex of PSMB2, Ghost homologue of PSMB3, Ghost homologue of PSMB5, PSMB1, Ghost homologue of PSMB6, Ghost homologue of PSMB7, Ghost homologue of PSMB4
  20S CP outer ring = complex of PSMA3, PSMA1, PSMA6, PSMA7, PSMA2, PSMA4, PSMA5
  19S regulatory particle = complex of 19S RP base, 19S RP lid
  19S RP base = complex of PSMD1, Ghost homologue of ADRM1, PSMC2:PSMC1:PSMD2, PSMC3:PSMC6, PSMC4:PSMC5
  PSMC2:PSMC1:PSMD2 = complex of PSMD2, PSMC2:PSMC1
  PSMC2:PSMC1 = complex of PSMC1, PSMC2
  PSMC3:PSMC6 = complex of PSMC3, PSMC6
  PSMC4:PSMC5 = complex of PSMC4, PSMC5
  19S RP lid = complex of 19S RP lid particle 2, PSMD8
  19S RP lid particle 2 = complex of 19S RP Lid Module 1, 19S RP lid particle 3
  19S RP Lid Module 1 = complex of PSMD11, PSMD7:PSMD12:PSMD13:PSMD14
  PSMD7:PSMD12:PSMD13:PSMD14 = complex of PSMD13, PSMD7, PSMD14, PSMD12
  19S RP lid particle 3 = complex of PSMD6, PSMD3, Ghost homologue of SEM1
Evidence (PubMed): 15917222

Participating genes (31): per1, per2, per3, psma1, psma2, psma3, psma4, psma5, psma6, psma7, psmb1, psmb2, psmc1, psmc2, psmc3, psmc4, psmc5, psmc6, psmd1, psmd11, psmd12, psmd13, psmd14, psmd2, psmd3, psmd6, psmd7, psmd8, rps27a, uba52, ubc